Ubiquinone biosynthesis in Sphingomonas leidyi

Class: Cofactor biosynthesis. Proteins placed by automatic annotation (unreviewed entries).

Member: 4-hydroxybenzoate polyprenyltransferase (EC 2.5.1.39). Genes: ubiA (FHR20_003904, A0A7X5ZX85)
  all-trans-octaprenyl diphosphate + 4-hydroxybenzoate = 4-hydroxy-3-(all-trans-octaprenyl)benzoate + diphosphate [RHEA:27782]
Member: 2-methoxy-6-polyprenyl-1,4-benzoquinol methylase (EC 2.1.1.201); demethylmenaquinone methyltransferase (EC 2.1.1.163). Genes: ubiE (FHR20_000596, A0A7X5UWP9)
  a 2-methoxy-6-(all-trans-polyprenyl)benzene-1,4-diol + S-adenosyl-L-methionine = a 5-methoxy-2-methyl-3-(all-trans-polyprenyl)benzene-1,4-diol + S-adenosyl-L-homocysteine + H(+) [RHEA:28286]
  a 2-demethylmenaquinol + S-adenosyl-L-methionine = a menaquinol + S-adenosyl-L-homocysteine + H(+) [RHEA:42640]
Member: 3-demethylubiquinol 3-O-methyltransferase (EC 2.1.1.64); 2-polyprenyl-6-hydroxyphenol methylase (EC 2.1.1.222). Genes: ubiG (FHR20_002565, A0A7X5V0M3)
  a 3-demethylubiquinol + S-adenosyl-L-methionine = a ubiquinol + S-adenosyl-L-homocysteine + H(+) [RHEA:44380]
  a 3-(all-trans-polyprenyl)benzene-1,2-diol + S-adenosyl-L-methionine = a 2-methoxy-6-(all-trans-polyprenyl)phenol + S-adenosyl-L-homocysteine + H(+) [RHEA:31411]
Member: 3-demethoxyubiquinol 3-hydroxylase (EC 1.14.99.60). Genes: coq7 (FHR20_002543, A0A7X5V1D5)
  a 5-methoxy-2-methyl-3-(all-trans-polyprenyl)benzene-1,4-diol + AH2 + O2 = a 3-demethylubiquinol + A + H2O [RHEA:50908]
Other members. Genes: FHR20_000595 (A0A7X5UWP5), FHR20_002642 (A0A7X5V195)
